EMBL GEMs Sphingomonas rubra CGMCC 1 9113: Transport
Organism: Sphingomonas rubra CGMCC 1 9113
46 reactions and 21 genes.
The model file names no subsystems; reactions are grouped by the subsystem or pathway that their identifiers have in BiGG, VMH, KEGG or MetaCyc, so a group may be only a fragment of its pathway.

1. Adenosine transport in via proton symport (ADNt2)
   Adenosine [extracellular space] + H+ [extracellular space] => Adenosine [cytosol] + H+ [cytosol]
   Genes: WP_093333853.1

2. L-arabinose transport via proton symport (ARBt2r)
   L-Arabinose [extracellular space] + H+ [extracellular space] <=> L-Arabinose [cytosol] + H+ [cytosol]

3. L aspartate reversible transport via proton symport (ASPt2r)
   L-Aspartate [extracellular space] + H+ [extracellular space] <=> L-Aspartate [cytosol] + H+ [cytosol]
   Genes: WP_093330442.1

4. Calcium transport inout via proton antiporter (CAt4)
   Calcium [cytosol] + H+ [extracellular space] <=> H+ [cytosol] + Calcium [extracellular space]
   Genes: WP_093333325.1

5. Cadminum transport out via antiport (CD2t4)
   Cadmium [cytosol] + H+ [extracellular space] + Potassium [extracellular space] => H+ [cytosol] + Potassium [cytosol] + Cadmium [extracellular space]
   Genes: WP_093330601.1

6. Oligo-cellulose (6) transport via ABC system (CEL6abc)
   ATP [cytosol] + H2O [cytosol] + Cellulose (n=6 repeating units) [extracellular space] => ADP [cytosol] + H+ [cytosol] + Phosphate [cytosol] + Cellulose (n=6 repeating units) [cytosol]

7. Citrate transport in via Ni complex (CITt12)
   Citrate [extracellular space] + H+ [extracellular space] + Nickel [extracellular space] => Citrate [cytosol] + H+ [cytosol] + Nickel [cytosol]

8. COAt
   CoA [extracellular space] <=> CoA [cytosol]

9. Cobalt (Co+2) transport via diffusion (extracellular to cytoplasm) (COBALTt5)
   Co2+ [cytosol] <=> Co2+ [extracellular space]

10. L cystine transport via ABC system (CYSTabc)
   ATP [cytosol] + H2O [cytosol] + L-Cystathionine [extracellular space] => ADP [cytosol] + L-Cystathionine [cytosol] + H+ [cytosol] + Phosphate [cytosol]

11. Cytidine transport in via proton symport (CYTDt2)
   Cytidine [extracellular space] + H+ [extracellular space] => Cytidine [cytosol] + H+ [cytosol]
   Genes: WP_093333853.1

12. Dodecanoate transport via proton symport (DDCAt2pp)
   Dodecanoate (n-C12:0) [periplasm] + H+ [periplasm] => Dodecanoate (n-C12:0) [cytosol] + H+ [cytosol]
   Genes: WP_093333225.1

13. Iron (II) transport via ABC system (FE2abc)
   ATP [cytosol] + H2O [cytosol] + Fe2+ [extracellular space] => ADP [cytosol] + Fe2+ [cytosol] + H+ [cytosol] + Phosphate [cytosol]
   Genes: WP_093332160.1

14. Folate transport via proton simport (FOLt)
   H+ [extracellular space] + Folate [extracellular space] <=> H+ [cytosol] + Folate [cytosol]

15. D-fructose transport via PEP:Pyr PTS (FRUpts)
   Phosphoenolpyruvate [cytosol] + D-Fructose [extracellular space] => D-Fructose 1-phosphate [cytosol] + Pyruvate [cytosol]
   Genes: WP_093332211.1

16. Fumarate reversible transport via symport (FUMt2r)
   Fumarate [extracellular space] + H+ [extracellular space] <=> Fumarate [cytosol] + H+ [cytosol]
   Genes: WP_093330442.1

17. D galactose transport in via proton symport (GALt2)
   D-Galactose [extracellular space] + H+ [extracellular space] => D-Galactose [cytosol] + H+ [cytosol]
   Genes: WP_093332293.1

18. D-galacturonate transport via proton symport, reversible (GALURt2r)
   D-Galacturonate [extracellular space] + H+ [extracellular space] <=> D-Galacturonate [cytosol] + H+ [cytosol]
   Genes: WP_093333441.1

19. D-glucuronate transport via proton symport, reversible (GLCURt2r)
   D-Glucuronate [extracellular space] + H+ [extracellular space] <=> D-Glucuronate [cytosol] + H+ [cytosol]
   Genes: WP_093333441.1

20. Glucan transport via ATP transporter (GLUCAN2abc)
   ATP [cytosol] + H2O [cytosol] + Beta-1,3/1,4-glucan (Barley, n=6, Glc beta1->3,4 Glc) [extracellular space] => ADP [cytosol] + H+ [cytosol] + Phosphate [cytosol] + Beta-1,3/1,4-glucan (Barley, n=6, Glc beta1->3,4 Glc) [cytosol]

21. Glucan transport via ATP transporter (GLUCANabc)
   ATP [cytosol] + H2O [cytosol] + Beta-1,3/1,4-glucan (Barley, n=4, Glc beta1->3,4 Glc) [extracellular space] => ADP [cytosol] + H+ [cytosol] + Phosphate [cytosol] + Beta-1,3/1,4-glucan (Barley, n=4, Glc beta1->3,4 Glc) [cytosol]

22. L glutamate transport via proton symport  reversible (GLUt2r)
   L-Glutamate [extracellular space] + H+ [extracellular space] <=> L-Glutamate [cytosol] + H+ [cytosol]
   Genes: WP_093330442.1 or WP_093333278.1

23. Na+/glutamate symport (GLUt4)
   L-Glutamate [extracellular space] + Sodium [extracellular space] => L-Glutamate [cytosol] + Sodium [cytosol]
   Genes: WP_093330442.1

24. Potassium ABC transporter (Kabc), EC 3.6.3.12
   ATP [cytosol] + H2O [cytosol] + Potassium [extracellular space] => ADP [cytosol] + H+ [cytosol] + Potassium [cytosol] + Phosphate [cytosol]
   Genes: WP_093332085.1 and WP_093332087.1 and WP_093332090.1

25. Laminoribiose transport via ABC-transporter (LMN2abc)
   ATP [cytosol] + H2O [cytosol] + Laminaribiose [extracellular space] => ADP [cytosol] + H+ [cytosol] + Phosphate [cytosol] + Laminaribiose [cytosol]

26. L malate reversible transport via proton symport (MALt2r)
   H+ [extracellular space] + L-Malate [extracellular space] <=> H+ [cytosol] + L-Malate [cytosol]
   Genes: WP_093330442.1

27. Malate transport via diffusion (periplasm to cytosol) (MALtpp)
   H+ [periplasm] + L-Malate [periplasm] <=> H+ [cytosol] + L-Malate [cytosol]

28. Maltohexaose transport via ABC system (MALTHXabc)
   ATP [cytosol] + H2O [cytosol] + Maltohexaose [extracellular space] => ADP [cytosol] + H+ [cytosol] + Maltohexaose [cytosol] + Phosphate [cytosol]

29. Magnesium transport in/out via permease (no H+) (MGt5)
   Magnesium [extracellular space] => Magnesium [cytosol]
   Genes: WP_093333715.1 or WP_093334376.1

30. Manganese transport in via proton symport (MNt2)
   H+ [extracellular space] + Mn2+ [extracellular space] => H+ [cytosol] + Mn2+ [cytosol]
   Genes: WP_093333017.1

31. Sodium proton antiporter (H:NA is 2) (NAt3_2)
   Sodium [cytosol] + 2 H+ [extracellular space] => 2 H+ [cytosol] + Sodium [extracellular space]
   Genes: WP_093330563.1

32. Octadecanoate transport via proton symport (OCDCAt2pp)
   H+ [periplasm] + Octadecanoate (n-C18:0) [periplasm] => H+ [cytosol] + Octadecanoate (n-C18:0) [cytosol]
   Genes: WP_093332559.1

33. Octadecenoate transport via proton symport (OCDCEAt2pp)
   H+ [periplasm] + Octadecenoate (n-C18:1) [periplasm] => H+ [cytosol] + Octadecenoate (n-C18:1) [cytosol]
   Genes: WP_093332559.1

34. Oxalate transport in via proton symport (OXAt)
   H+ [extracellular space] + Oxalate [extracellular space] => H+ [cytosol] + Oxalate [cytosol]

35. Pdima translocase (PDIMAT)
   Phthiocerol dimycocerosate A (Mtb) [cytosol] => Phthiocerol dimycocerosate A (Mtb) [extracellular space]

36. Phosphate transport via ABC system (PIabc), EC 3.6.3.27
   ATP [cytosol] + H2O [cytosol] + Phosphate [extracellular space] => ADP [cytosol] + H+ [cytosol] + 2 Phosphate [cytosol]
   Genes: WP_093331288.1

37. SKMt2
   H+ [extracellular space] + Shikimate [extracellular space] <=> H+ [cytosol] + Shikimate [cytosol]
   Genes: WP_093332563.1

38. Sulfate transport in via proton symport (SO4t2)
   H+ [extracellular space] + Sulfate [extracellular space] => H+ [cytosol] + Sulfate [cytosol]
   Genes: WP_093333448.1

39. Spermidine transport via ABC system (SPMDabc), EC 3.6.3.31
   ATP [cytosol] + H2O [cytosol] + Spermidine [extracellular space] => ADP [cytosol] + H+ [cytosol] + Phosphate [cytosol] + Spermidine [cytosol]

40. Spermidine transport in via proton symport (SPMDt2pp)
   H+ [periplasm] + Spermidine [periplasm] => H+ [cytosol] + Spermidine [cytosol]

41. Sulfur diffusion (St)
   Sulfur [extracellular space] <=> Sulfur [cytosol]
   Genes: none (spontaneous)

42. Thymidine transport in via proton symport (THMDt2)
   H+ [extracellular space] + Thymidine [extracellular space] => H+ [cytosol] + Thymidine [cytosol]
   Genes: WP_093333853.1

43. Tetradecanoate transport via proton symport (TTDCAt2pp)
   H+ [periplasm] + Tetradecanoate (n-C14:0) [periplasm] => H+ [cytosol] + Tetradecanoate (n-C14:0) [cytosol]
   Genes: WP_093333225.1

44. Urate permease (URATEt_1)
   H+ [extracellular space] + Urate [extracellular space] <=> H+ [cytosol] + Urate [cytosol]

45. Citrate transport in via Zn complex (CITt15)
   Citrate [extracellular space] + H+ [extracellular space] + Zinc [extracellular space] => Citrate [cytosol] + H+ [cytosol] + Zinc [cytosol]

46. Zinc transport out via antiport (ZN2t4)
   Zinc [cytosol] + H+ [extracellular space] + Potassium [extracellular space] => H+ [cytosol] + Potassium [cytosol] + Zinc [extracellular space]
   Genes: WP_093330601.1

Genes: WP_093333853.1, WP_093330442.1, WP_093333325.1, WP_093330601.1, WP_093333225.1, WP_093332160.1, WP_093332211.1, WP_093332293.1, WP_093333441.1, WP_093333278.1, WP_093332085.1, WP_093332087.1, WP_093332090.1, WP_093333715.1, WP_093334376.1, WP_093333017.1, WP_093330563.1, WP_093332559.1, WP_093331288.1, WP_093332563.1, WP_093333448.1